Mycolic acid biosynthesis in Mycolicibacterium gilvum Spyr1

Class: Lipid metabolism. Proteins placed by automatic annotation (unreviewed entries).

Member: enoyl-[acyl-carrier-protein] reductase (NADH) (EC 1.3.1.9). Genes: Mspyr1_30030 (E6TBH3)
  a 2,3-saturated acyl-CoA + NAD(+) = a (2E)-enoyl-CoA + NADH + H(+) [RHEA:18177]
  a 2,3-saturated acyl-[ACP] + NAD(+) = a (2E)-enoyl-[ACP] + NADH + H(+) [RHEA:10240]
Other members. Genes: Mspyr1_22160 (E6TFF0), Mspyr1_22170 (E6TFF1), Mspyr1_11830 (E6TGY5)
